Lipid IV(A) biosynthesis in Halarcobacter ebronensis

Class: Glycolipid biosynthesis. Proteins placed by automatic annotation (unreviewed entries).

Sub-pathway: lipid IV(A) from (3R)-3-hydroxytetradecanoyl-[acyl-carrier-protein] and UDP-N-acetyl-alpha-D-glucosamine
Step 1 of 6: acyl-[acyl-carrier-protein]--UDP-N-acetylglucosamine O-acyltransferase (EC 2.3.1.129). Genes: lpxA (CRV07_07630, A0A4Q1AVF2)
  a (3R)-hydroxyacyl-[ACP] + UDP-N-acetyl-alpha-D-glucosamine = a UDP-3-O-[(3R)-3-hydroxyacyl]-N-acetyl-alpha-D-glucosamine + holo-[ACP] [RHEA:67812]
Step 2 of 6: UDP-3-O-acyl-N-acetylglucosamine deacetylase (EC 3.5.1.108). Genes: lpxC (CRV07_06015, A0A4Q1ALL2)
  a UDP-3-O-[(3R)-3-hydroxyacyl]-N-acetyl-alpha-D-glucosamine + H2O = a UDP-3-O-[(3R)-3-hydroxyacyl]-alpha-D-glucosamine + acetate [RHEA:67816]
Step 6 of 6: tetraacyldisaccharide 4'-kinase (EC 2.7.1.130). Genes: lpxK (CRV07_12170, A0A4V1M043)
  a lipid A disaccharide + ATP = a lipid IVA + ADP + H(+) [RHEA:67840]
